Predicted complex ARMCX6-GLOD4-IRAK2-MYD88 and others
Organism: Homo sapiens
Complex Portal accession: CPX-11522

Components:
1. IRAK2 (Interleukin-1 receptor-associated kinase-like 2, UniProt O43187)
2. SPOP (Speckle-type POZ protein, UniProt O43791)
3. TIRAP (Toll/interleukin-1 receptor domain-containing adapter protein, UniProt P58753)
4. ARMCX6 (Protein ARMCX6, UniProt Q7L4S7)
5. MYD88 (Myeloid differentiation primary response protein MyD88, UniProt Q99836)
6. GLOD4 (Glyoxalase domain-containing protein 4, UniProt Q9HC38)

hu.MAP: huMAP3_13697.1
Evidence: machine learning method evidence used in automatic assertion (ECO:0008004)